Carbohydrate-active enzymes of one genome, by CAZy family (locus or protein name [GenBank protein]).
Glycoside Hydrolases (GH) in 12 proteins; GlycosylTransferases (GT) in 24 proteins; Polysaccharide Lyases (PL) in 1 proteins; Carbohydrate Esterases (CE) in 3 proteins; Carbohydrate-Binding Modules (CBM) in 5 proteins

GH1
  SaSA184_0686 (BglA) [AUP09558.1]
GH2
  SaSA184_0599 (fragment) [AUP09482.1]
GH13
  SaSA184_1633 (DexB) [AUP10377.1]
GH23
  SaSA184_0929 [AUP09772.1]
GH25
  SaSA184_0652 [AUP09529.1]
GH32
  SaSA184_1457 (ScrB) [AUP10220.1]
GH36
  SaSA184_0418 [AUP09330.1]
GH73
  SaSA184_0320 [AUP09240.1]
  SaSA184_1621 [AUP10368.1]
GH77
  SaSA184_1227 [AUP10027.1]
GT1
  SaSA184_1034 (fragment) [AUP09860.1]
  SaSA184_1033 (fragment) [AUP09859.1]
GT2
  SaSA184_0386 [AUP09300.1]
  SaSA184_1210 [AUP10010.1]
  SaSA184_1211 [AUP10011.1]
  SaSA184_1263 [AUP10054.1]
  SaSA184_1203 [AUP10004.1]
  SaSA184_1030 [AUP09856.1]
  SaSA184_1031 [AUP09857.1]
GT4
  SaSA184_0605 [AUP09485.1]
  SaSA184_1199 [AUP10001.1]
  SaSA184_1239 (Gtf1) [AUP10035.1]
  SaSA184_1212 [AUP10012.1]
  SaSA184_0606 [AUP09486.1]
GT8
  SaSA184_0708 [AUP09580.1]
GT28
  SaSA184_0467 (MurG) (fragment) [AUP09365.1]
GT35
  SaSA184_1226 [AUP10026.1]
GT51
  SaSA184_0247 [AUP09177.1]
  SaSA184_1731 [AUP10466.1]
  SaSA184_0062 [AUP09002.1]
GT100
  SaSA184_1029 [AUP09855.1]
GT113
  SaSA184_1245 [AUP10038.1]
GT119
  SaSA184_0657 [AUP09533.1]
  SaSA184_0532 [AUP09424.1]
PL12
  SaSA184_1605 [AUP10355.1]
CE4
  SaSA184_0722 [AUP09593.1]
CE7
  SaSA184_0194 [AUP09124.1]
CE9
  SaSA184_0029 (NagA) [AUP08972.1]
CBM41+CBM48+GH13
  SaSA184_0753 [AUP09620.1]
CBM48+GH13
  SaSA184_0754 (GlgB) (fragment) [AUP09621.1]
CBM50
  SaSA184_1800 [AUP10527.1]
  SaSA184_0184 (SiP) [AUP09114.1]

This is Streptococcus agalactiae SA184.